A KEGG organism pathway
Organism: Thermoplasma volcanium (Prokaryotes > Archaea > Thermoplasmatota > Thermoplasma)
Projected from a reference pathway through KEGG orthologs, so not all of it need apply to this organism.

Reactions:
  D-4'-Phosphopantothenate => (R)-4'-Phosphopantothenoyl-L-cysteine. CTP + D-4'-Phosphopantothenate + L-Cysteine <=> CMP + Diphosphate + (R)-4'-Phosphopantothenoyl-L-cysteine (R04231, EC 6.3.2.5). Catalysed by phosphopantothenoylcysteine decarboxylase / phosphopantothenate---cysteine ligase: TVG1025493.
  (R)-4'-Phosphopantothenoyl-L-cysteine => Pantetheine 4'-phosphate. (R)-4'-Phosphopantothenoyl-L-cysteine <=> Pantetheine 4'-phosphate + CO2 (R03269, EC 4.1.1.36). Catalysed by phosphopantothenoylcysteine decarboxylase / phosphopantothenate---cysteine ligase: TVG1025493.
  Pantetheine 4'-phosphate <=> Dephospho-CoA. ATP + Pantetheine 4'-phosphate <=> Diphosphate + Dephospho-CoA (R03035, EC 2.7.7.3). Catalysed by pantetheine-phosphate adenylyltransferase: TVG0394586.
  Dephospho-CoA => CoA. GTP + Dephospho-CoA <=> GDP + CoA (R12608, EC 2.7.1.237). Catalysed by GTP-dependent dephospho-CoA kinase: TVG0468984.
  Pantothenate => D-4'-Phosphopantothenate. ATP + Pantothenate <=> ADP + D-4'-Phosphopantothenate (R03018, EC 2.7.1.33). Catalysed by type I pantothenate kinase: TVG0145569.
  Pantetheine => Pantetheine 4'-phosphate. ATP + Pantetheine <=> ADP + Pantetheine 4'-phosphate (R02971, EC 2.7.1.33). Catalysed by type I pantothenate kinase: TVG0145569.
  N-((R)-Pantothenoyl)-L-cysteine => (R)-4'-Phosphopantothenoyl-L-cysteine. ATP + N-((R)-Pantothenoyl)-L-cysteine <=> ADP + (R)-4'-Phosphopantothenoyl-L-cysteine (R04391, EC 2.7.1.33). Catalysed by type I pantothenate kinase: TVG0145569.

The pathway described above: Pantothenate and CoA biosynthesis - Thermoplasma volcanium
KEGG pathway tvo00770
Class: Metabolism > Metabolism of cofactors and vitamins
